Organism: Oryza sativa Japonica Group

Ligands in cell-cell communication lists:
1. CKX5 (Cytokinin dehydrogenase 5): listed by PlantPhoneDB; from orthologs

Receptor: PIN1C
Protein name: Probable auxin efflux carrier component 1c